MapMan bin: External stimuli response > light > UV-A/blue light > cryptochrome-mediated photoperception > cryptochrome photoreceptor (CRY)
Species: Chara braunii
Database: MapMan bin assignment (PLAZA 5.0)
Identifier: 26.1.2.1.1
Parent bin: External stimuli response > light > UV-A/blue light > cryptochrome-mediated photoperception

Genes assigned to this bin (2):
- CBR_g6351
- CBR_g905
